Agmatine biosynthesis in Chromobacterium sinusclupearum

Class: Amine and polyamine biosynthesis. Proteins placed by automatic annotation (unreviewed entries).

Sub-pathway: agmatine from L-arginine
Step 1 of 1: arginine decarboxylase (EC 4.1.1.19). Genes: speA (C2134_13375, A0A2K4MLY9)
  L-arginine + H(+) = agmatine + CO2 [RHEA:17641]
